Glycine, serine and threonine metabolism in Pseudomonas sp. StFLB209
Subsystem of KBase model GCF_000829415.1, a genome-scale metabolic model of Pseudomonas sp. StFLB209. It holds 26 reactions and 51 genes.
The model file names no subsystems; reactions are grouped by the subsystem or pathway that their identifiers have in BiGG, VMH, KEGG or MetaCyc, so a group may be only a fragment of its pathway.

1. p-cumic alcohol:NAD+ oxidoreductase (rxn01867_c0), EC 1.2.1.8
   H2O + NAD + Betaine aldehyde => NADH + 2 H+ + BET  (cytosol)
   Genes: PSCI_RS22165

2. ATP:L-aspartate 4-phosphotransferase (rxn00337_c0), EC 2.7.2.4
   ATP + L-Aspartate <=> ADP + 4-Phospho-L-aspartate  (cytosol)
   Genes: PSCI_RS00815

3. L-Aspartate-4-semialdehyde:NADP+ oxidoreductase (phosphorylating) (rxn01643_c0), EC 1.2.1.11
   NADPH + H+ + 4-Phospho-L-aspartate => NADP + Phosphate + L-Aspartate4-semialdehyde  (cytosol)
   Genes: PSCI_RS19245 and PSCI_RS15590

4. L-Homoserine:NAD+ oxidoreductase (rxn01301_c0), EC 1.1.1.3
   NAD + L-Homoserine <=> NADH + H+ + L-Aspartate4-semialdehyde  (cytosol)
   Genes: PSCI_RS00470

5. L-Homoserine:NADP+ oxidoreductase (rxn01302_c0), EC 1.1.1.3
   NADP + L-Homoserine <=> NADPH + H+ + L-Aspartate4-semialdehyde  (cytosol)
   Genes: PSCI_RS00470

6. ATP:(R)-glycerate 3-phosphotransferase (rxn01102_c0), EC 2.7.1.31
   ATP + Glycerate <=> ADP + H+ + 3-Phosphoglycerate  (cytosol)
   Genes: PSCI_RS26160 and PSCI_RS28215

7. 3-Phospho-D-glycerate:NAD+ 2-oxidoreductase (rxn01101_c0), EC 1.1.1.95
   NAD + 3-Phosphoglycerate <=> NADH + H+ + 3-Phosphonooxypyruvate  (cytosol)
   Genes: PSCI_RS27450 and PSCI_RS16610 and PSCI_RS09020 and PSCI_RS04570 and PSCI_RS23715 and PSCI_RS25720 and PSCI_RS04630 and PSCI_RS09945 and PSCI_RS22465 and PSCI_RS04660 and PSCI_RS26295

8. 3-Phosphoserine:2-oxoglutarate aminotransferase (rxn02914_c0), EC 2.6.1.52
   2-Oxoglutarate + phosphoserine <=> L-Glutamate + 3-Phosphonooxypyruvate  (cytosol)
   Genes: PSCI_RS01765

9. Sarcosine:oxygen oxidoreductase (demethylating) (rxn00433_c0), EC 1.5.3.1
   H2O + O2 + Sarcosine => H2O2 + Glycine + Formaldehyde  (cytosol)
   Genes: PSCI_RS06690 and PSCI_RS24075 and PSCI_RS06700 and PSCI_RS24085

10. 5,10-Methylenetetrahydrofolate:glycine hydroxymethyltransferase (rxn00692_c0), EC 2.1.2.1
   H2O + Glycine + 5-10-Methylenetetrahydrofolate <=> L-Serine + Tetrahydrofolate  (cytosol)
   Genes: PSCI_RS22580 and PSCI_RS06705 and PSCI_RS05285

11. L-serine ammonia-lyase (rxn00165_c0), EC 4.2.1.13, 4.3.1.17, 4.3.1.19
   L-Serine => NH3 + Pyruvate  (cytosol)
   Genes: PSCI_RS00715 and PSCI_RS11610

12. L-Serine:pyruvate aminotransferase (rxn00422_c0), EC 2.6.1.51
   Pyruvate + L-Serine <=> L-Alanine + Hydroxypyruvate  (cytosol)
   Genes: PSCI_RS26375

13. D-Glycerate:NADP+ 2-oxidoreductase (rxn01013_c0), EC 1.1.1.79, 1.1.1.81
   NADP + Glycerate <=> NADPH + H+ + Hydroxypyruvate  (cytosol)
   Genes: PSCI_RS03765

14. D-Glycerate:NAD+ 2-oxidoreductase (rxn01011_c0), EC 1.1.1.26, 1.1.1.29, 1.1.1.81
   NAD + Glycerate <=> NADH + H+ + Hydroxypyruvate  (cytosol)
   Genes: PSCI_RS03765

15. L-serine hydro-lyase [adding 1-C-(indol-3-yl)glycerol 3-phosphate; L-tryptophan and glyceraldehyde-3-phosphate-forming] (rxn01964_c0), EC 4.2.1.20
   L-Serine + Indoleglycerol phosphate => H2O + L-Tryptophan + Glyceraldehyde3-phosphate  (cytosol)
   Genes: PSCI_RS08475 and PSCI_RS08480

16. S-aminomethyldihydrolipoylprotein:(6S)-tetrahydrofolate aminomethyltransferase (ammonia-forming) (rxn06600_c0), EC 2.1.2.10
   Tetrahydrofolate + S-Aminomethyldihydrolipoylprotein => NH3 + 5-10-Methylenetetrahydrofolate + Dihydrolipolprotein  (cytosol)
   Genes: PSCI_RS03505 and PSCI_RS07295 and PSCI_RS03515 and PSCI_RS07290

17. dihydrolipoylprotein:NAD+ oxidoreductase (rxn06493_c0), EC 1.8.1.4
   NAD + Dihydrolipolprotein <=> NADH + H+ + Lipoylprotein  (cytosol)
   Genes: (PSCI_RS03505 and PSCI_RS07290 and PSCI_RS03510) or (PSCI_RS03505 and PSCI_RS07290)

18. glycine:lipoylprotein oxidoreductase (decarboxylating and acceptor-aminomethylating) (rxn06377_c0), EC 1.4.4.2
   Glycine + H+ + Lipoylprotein => CO2 + S-Aminomethyldihydrolipoylprotein  (cytosol)
   Genes: PSCI_RS03510

19. glycine:oxygen oxidoreductase (deaminating) (rxn00269_c0), EC 1.4.3.19, 1.4.3.2, 1.4.3.3
   H2O + O2 + Glycine => NH3 + H2O2 + Glyoxalate  (cytosol)
   Genes: PSCI_RS05110

20. L-threonine acetaldehyde-lyase (glycine-forming) (rxn00541_c0), EC 4.1.2.5
   L-Threonine <=> Glycine + Acetaldehyde  (cytosol)
   Genes: PSCI_RS10595

21. p-Cumic alcohol:NADP+ oxidoreductase (rxn01868_c0), EC 1.2.1.8
   H2O + NADP + Betaine aldehyde => NADPH + 2 H+ + BET  (cytosol)
   Genes: PSCI_RS22165

22. ATP:L-homoserine O-phosphotransferase (rxn01300_c0), EC 2.7.1.39
   ATP + L-Homoserine <=> ADP + H+ + O-Phospho-L-homoserine  (cytosol)
   Genes: PSCI_RS08290 and PSCI_RS24305

23. O-phospho-L-homoserine phosphate-lyase (adding water;L-threonine-forming) (rxn01069_c0), EC 4.2.3.1, 4.2.99.2
   H2O + O-Phospho-L-homoserine => Phosphate + L-Threonine  (cytosol)
   Genes: PSCI_RS00465

24. L-threonine ammonia-lyase (2-oxobutanoate-forming) (rxn00737_c0), EC 4.3.1.19
   L-Threonine => NH3 + 2-Oxobutyrate  (cytosol)
   Genes: PSCI_RS27900 and PSCI_RS09975

25. O-phospho-L-serine phosphohydrolase (rxn00420_c0), EC 3.1.3.3
   H2O + phosphoserine => Phosphate + L-Serine  (cytosol)
   Genes: PSCI_RS22980 or (PSCI_RS11845 and PSCI_RS00690 and PSCI_RS24305 and PSCI_RS13995 and PSCI_RS10935)

26. D-serine ammonia-lyase (rxn00166_c0), EC 4.3.1.18
   D-Serine => NH3 + Pyruvate  (cytosol)
   Genes: PSCI_RS18280 and PSCI_RS22585

Genes: PSCI_RS22165, PSCI_RS00715, PSCI_RS11610, PSCI_RS03505, PSCI_RS07290, PSCI_RS03510, PSCI_RS00815, PSCI_RS26160, PSCI_RS28215, PSCI_RS22580, PSCI_RS06705, PSCI_RS05285, PSCI_RS05110, PSCI_RS06690, PSCI_RS24075, PSCI_RS06700, PSCI_RS24085, PSCI_RS00470, PSCI_RS19245, PSCI_RS15590, PSCI_RS27900, PSCI_RS09975, PSCI_RS03765, PSCI_RS26375, PSCI_RS08290, PSCI_RS24305, PSCI_RS22980, PSCI_RS11845, PSCI_RS00690, PSCI_RS13995, PSCI_RS10935, PSCI_RS00465, PSCI_RS27450, PSCI_RS16610, PSCI_RS09020, PSCI_RS04570, PSCI_RS23715, PSCI_RS25720, PSCI_RS04630, PSCI_RS09945, PSCI_RS22465, PSCI_RS04660, PSCI_RS26295, PSCI_RS07295, PSCI_RS03515, PSCI_RS18280, PSCI_RS22585, PSCI_RS10595, PSCI_RS08475, PSCI_RS08480, PSCI_RS01765